Organism: Aspergillus luchuensis. Proteins placed by automatic annotation (unreviewed entries).

Other members. Genes: SLX8 (AKAW2_41268S, A0A146EYL8), AKAW2_41142A (A0A146F0H7), AKAW2_80141S (A0A146F997), AKAW2_30345A (A0A146FIK9), AKAW2_51203S (A0A146FK06), RBX1 (AKAW2_70780S, A0A146G0F8), AKAW2_30378A (A0A7R7W6Q8), AKAW2_40231A (A0A7R7W913), AKAW2_51556A (A0A7R7WEL9), UBA1 (AKAW2_60169A, A0A7R7WFW1), BRE1 (AKAW2_60590S, A0A7R7WG16), HRD1 (AKAW2_70630S, A0A7R7WIS4), AKAW2_70813S (A0A7R7WJS7), AKAW2_11390S (A0A7R7WPY3), RAD18 (AKAW2_30191S, A0A7R7WV32), AKAW2_30878A (A0A7R7WVQ9), APC5 (AKAW2_80880S, A0A7R7X880)

Pathway: protein ubiquitination (protein modification) in Aspergillus luchuensis.
